Sulfur metabolism - Marinomonas profundi
KEGG pathway mprf00920
Organism: Marinomonas profundi (Prokaryotes > Bacteria > other Gammaproteobacteria > Marinomonas)
Genes are placed on KEGG's reference pathway by orthology. The organism may not use every step.
Class: Metabolism > Energy metabolism

Cysteine biosynthesis, serine => cysteine (module M00021, complete in this genome)
1) L-Serine => O-Acetyl-L-serine. L-Serine + Acetyl-CoA <=> O-Acetyl-L-serine + CoA (R00586, EC 2.3.1.30). Catalysed by serine O-acetyltransferase: cysE (J8N69_03430).
2) O-Acetyl-L-serine + Hydrogen sulfide => L-Cysteine. O-Acetyl-L-serine + Hydrogen sulfide <=> L-Cysteine + Acetate (R00897, EC 2.5.1.47). Catalysed by cysteine synthase: cysK (J8N69_15250).

Dimethylsulfoniopropionate (DMSP) degradation, demethylation pathway, DMSP => methanethiol (module M00990, partly present)
1) S,S-Dimethyl-beta-propiothetin => 3-(Methylthio)propanoate. Reaction R10333. No gene is listed for this step.
2) 3-(Methylthio)propanoate => 3-(Methylthio)propanoyl-CoA. Reaction R10820. No gene is listed for this step.
3) 3-(Methylthio)propanoyl-CoA => 3-(Methylthio)acryloyl-CoA. 3-(Methylthio)propanoyl-CoA + Acceptor <=> 3-(Methylthio)acryloyl-CoA + Reduced acceptor (R11130, EC 1.3.99.41). Catalysed by 3-(methylsulfanyl)propanoyl-CoA dehydrogenase: J8N69_01265, J8N69_12525, J8N69_15825.
4) 3-(Methylthio)acryloyl-CoA => Methanethiol + Acetaldehyde. 3-(Methylthio)acryloyl-CoA + 2 H2O <=> Acetaldehyde + Methanethiol + CoA + CO2 (R10936, EC 4.2.1.155). Catalysed by (methylthio)acryloyl-CoA hydratase: J8N69_12515.

Further reactions
- Sulfate <=> Adenylyl sulfate. ATP + Sulfate <=> Diphosphate + Adenylyl sulfate (R00529, EC 2.7.7.4). Catalysed by sulfate adenylyltransferase subunit 1: cysN (J8N69_16205); sulfate adenylyltransferase subunit 2: cysD (J8N69_16210).
- 3'-Phosphoadenylyl sulfate => Sulfite. Thioredoxin + 3'-Phosphoadenylyl sulfate <=> Thioredoxin disulfide + Sulfite + Adenosine 3',5'-bisphosphate (R02021, EC 1.8.4.8). Catalysed by phosphoadenosine phosphosulfate reductase: J8N69_12865.
- Sulfite <=> Hydrogen sulfide. Hydrogen sulfide + 3 NADP+ + 3 H2O <=> Sulfite + 3 NADPH + 3 H+ (R00858, EC 1.8.1.2). Catalysed by sulfite reductase (NADPH) hemoprotein beta-component: J8N69_15440.
- 3'-Phosphoadenylyl sulfate => Adenylyl sulfate. 3'-Phosphoadenylyl sulfate + H2O <=> Adenylyl sulfate + Orthophosphate (R00508, EC 3.1.3.7). Catalysed by 3'(2'), 5'-bisphosphate nucleotidase: cysQ (J8N69_08140).
- O-Succinyl-L-homoserine + Hydrogen sulfide => Succinate + L-Homocysteine. O-Succinyl-L-homoserine + Hydrogen sulfide <=> L-Homocysteine + Succinate (R01288, EC 2.5.1.-). Catalysed by O-succinylhomoserine sulfhydrylase: J8N69_15035.
- Hydrogen sulfide => Polysulfide. n Hydrogen sulfide + n Quinone <=> Polysulfide + n Hydroquinone (R10152, EC 1.8.5.4). Catalysed by sulfide:quinone oxidoreductase: J8N69_02370.
- Thiosulfate => Sulfite. Thiosulfate + Cyanide ion <=> Sulfite + Thiocyanate (R01931, EC 2.8.1.1). Catalysed by thiosulfate/3-mercaptopyruvate sulfurtransferase: J8N69_03840; thiosulfate sulfurtransferase: glpE (J8N69_11290).
- L-Homoserine => O-Succinyl-L-homoserine. Succinyl-CoA + L-Homoserine <=> CoA + O-Succinyl-L-homoserine (R01777, EC 2.3.1.46). Catalysed by homoserine O-acetyltransferase/O-succinyltransferase: J8N69_07325.

Other genes on the map
- cysP (J8N69_05975): thiosulfate ABC transporter substrate-binding protein CysP [K02048]
- cysT (J8N69_05980): sulfate/thiosulfate ABC transporter permease CysT [K02046]
- cysW (J8N69_05985): sulfate ABC transporter permease subunit CysW [K02047]
- J8N69_05990: TOBE-like domain-containing protein [K02045; EC 7.3.2.3]

Modules complete in this genome
- Cysteine biosynthesis, serine => cysteine (M00021)
